Peptidoglycan biosynthesis in Maribacter hydrothermalis

Class: Cell wall biogenesis. Proteins placed by automatic annotation (unreviewed entries).

Member: D-alanine--D-alanine ligase (EC 6.3.2.4). Genes: ddl (A9200_17110, A0A1B7ZBD4)
  2 D-alanine + ATP = D-alanyl-D-alanine + ADP + phosphate + H(+) [RHEA:11224]
Member: UDP-N-acetylmuramate dehydrogenase (EC 1.3.1.98). Genes: murB (A9200_17240, A0A1B7ZBE9)
  UDP-N-acetyl-alpha-D-muramate + NADP(+) = UDP-N-acetyl-3-O-(1-carboxyvinyl)-alpha-D-glucosamine + NADPH + H(+) [RHEA:12248]
Member: glutamate racemase (EC 5.1.1.3). Genes: murI (A9200_12445, A0A1B7ZDL0)
  L-glutamate = D-glutamate [RHEA:12813]
Member: UDP-N-acetylmuramoyl-L-alanine--D-glutamate ligase (EC 6.3.2.9). Genes: murD (A9200_12935, A0A1B7ZDW8)
  UDP-N-acetyl-alpha-D-muramoyl-L-alanine + D-glutamate + ATP = UDP-N-acetyl-alpha-D-muramoyl-L-alanyl-D-glutamate + ADP + phosphate + H(+) [RHEA:16429]
Member: UDP-N-acetylglucosamine 1-carboxyvinyltransferase (EC 2.5.1.7). Genes: murA (A9200_05740, A0A1B7Z8Z7)
  phosphoenolpyruvate + UDP-N-acetyl-alpha-D-glucosamine = UDP-N-acetyl-3-O-(1-carboxyvinyl)-alpha-D-glucosamine + phosphate [RHEA:18681]
Member: UDP-N-acetylmuramate--L-alanine ligase (EC 6.3.2.8). Genes: murC (A9200_12950, A0A1B7ZE10)
  UDP-N-acetyl-alpha-D-muramate + L-alanine + ATP = UDP-N-acetyl-alpha-D-muramoyl-L-alanine + ADP + phosphate + H(+) [RHEA:23372]
Member: UDP-N-acetylmuramoyl-L-alanyl-D-glutamate--2,6-diaminopimelate ligase (EC 6.3.2.13). Genes: murE (A9200_12925, A0A1B7ZDV6)
  UDP-N-acetyl-alpha-D-muramoyl-L-alanyl-D-glutamate + meso-2,6-diaminopimelate + ATP = UDP-N-acetyl-alpha-D-muramoyl-L-alanyl-gamma-D-glutamyl-meso-2,6-diaminopimelate + ADP + phosphate + H(+) [RHEA:23676]
Member: UDP-N-acetylmuramoyl-tripeptide--D-alanyl-D-alanine ligase (EC 6.3.2.10). Genes: murF (A9200_12375, A0A1B7ZDN1)
  D-alanyl-D-alanine + UDP-N-acetyl-alpha-D-muramoyl-L-alanyl-gamma-D-glutamyl-meso-2,6-diaminopimelate + ATP = UDP-N-acetyl-alpha-D-muramoyl-L-alanyl-gamma-D-glutamyl-meso-2,6-diaminopimeloyl-D-alanyl-D-alanine + ADP + phosphate + H(+) [RHEA:28374]
Member: phospho-N-acetylmuramoyl-pentapeptide-transferase (EC 2.7.8.13). Genes: mraY (A9200_12930, A0A1B7ZDV3)
  UDP-N-acetyl-alpha-D-muramoyl-L-alanyl-gamma-D-glutamyl-meso-2,6-diaminopimeloyl-D-alanyl-D-alanine + di-trans,octa-cis-undecaprenyl phosphate = di-trans,octa-cis-undecaprenyl diphospho-N-acetyl-alpha-D-muramoyl-L-alanyl-D-glutamyl-meso-2,6-diaminopimeloyl-D-alanyl-D-alanine + UMP [RHEA:28386]
Member: undecaprenyldiphospho-muramoylpentapeptide beta-N-acetylglucosaminyltransferase (EC 2.4.1.227). Genes: murG (A9200_12945, A0A1B7ZDV8)
  di-trans,octa-cis-undecaprenyl diphospho-N-acetyl-alpha-D-muramoyl-L-alanyl-D-glutamyl-meso-2,6-diaminopimeloyl-D-alanyl-D-alanine + UDP-N-acetyl-alpha-D-glucosamine = di-trans,octa-cis-undecaprenyl diphospho-[N-acetyl-alpha-D-glucosaminyl-(1->4)]-N-acetyl-alpha-D-muramoyl-L-alanyl-D-glutamyl-meso-2,6-diaminopimeloyl-D-alanyl-D-alanine + UDP + H(+) [RHEA:31227]
